Predicted complex CHPT1-GALNT2
Organism: Homo sapiens
Complex Portal accession: CPX-11738

Components:
GALNT2 (Polypeptide N-acetylgalactosaminyltransferase 2, UniProt Q10471)
CHPT1 (Cholinephosphotransferase 1, UniProt Q8WUD6)

hu.MAP: huMAP3_05504.1
Evidence: machine learning method evidence used in automatic assertion (ECO:0008004)